A KEGG organism pathway
Organism: Superficieibacter sp. HKU1 (Prokaryotes > Bacteria > Enterobacteria > Superficieibacter)
Derived from the reference map by orthology, which does not show that the pathway is active here.

[Reactions]
UDP-N-acetyl-alpha-D-glucosamine => UDP-N-acetyl-3-(1-carboxyvinyl)-D-glucosamine. Phosphoenolpyruvate + UDP-N-acetyl-alpha-D-glucosamine <=> UDP-N-acetyl-3-(1-carboxyvinyl)-D-glucosamine + Orthophosphate (R00660, EC 2.5.1.7). Catalysed by UDP-N-acetylglucosamine 1-carboxyvinyltransferase: murA (P0H77_20195).
UDP-N-acetyl-3-(1-carboxyvinyl)-D-glucosamine => UDP-N-acetylmuramate. UDP-N-acetylmuramate + NAD+ <=> UDP-N-acetyl-3-(1-carboxyvinyl)-D-glucosamine + NADH + H+ (R03191, EC 1.3.1.98). Catalysed by UDP-N-acetylmuramate dehydrogenase: murB (P0H77_21635).
UDP-N-acetylmuramate => UDP-N-acetylmuramoyl-L-alanine. ATP + UDP-N-acetylmuramate + L-Alanine <=> ADP + Orthophosphate + UDP-N-acetylmuramoyl-L-alanine (R03193, EC 6.3.2.8). Catalysed by UDP-N-acetylmuramate--alanine ligase: murC (P0H77_04600).
UDP-N-acetylmuramoyl-L-alanine => UDP-N-acetylmuramoyl-L-alanyl-D-glutamate. ATP + UDP-N-acetylmuramoyl-L-alanine + D-Glutamate <=> ADP + Orthophosphate + UDP-N-acetylmuramoyl-L-alanyl-D-glutamate (R02783, EC 6.3.2.9). Catalysed by UDP-N-acetylmuramoylalanine--D-glutamate ligase: murD (P0H77_04585).
UDP-N-acetylmuramoyl-L-alanyl-gamma-D-glutamyl-L-lysine + D-Alanyl-D-alanine => UDPMurNAc(oyl-L-Ala-D-gamma-Glu-L-Lys-D-Ala-D-Ala). ATP + UDP-N-acetylmuramoyl-L-alanyl-gamma-D-glutamyl-L-lysine + D-Alanyl-D-alanine <=> ADP + Orthophosphate + UDPMurNAc(oyl-L-Ala-D-gamma-Glu-L-Lys-D-Ala-D-Ala) (R04573, EC 6.3.2.10). Catalysed by UDP-N-acetylmuramoyl-tripeptide--D-alanyl-D-alanine ligase: murF (P0H77_04575).
UDPMurNAc(oyl-L-Ala-D-gamma-Glu-L-Lys-D-Ala-D-Ala) + di-trans,poly-cis-Undecaprenyl phosphate => MurAc(oyl-L-Ala-D-gamma-Glu-L-Lys-D-Ala-D-Ala)-diphospho-undecaprenol. UDPMurNAc(oyl-L-Ala-D-gamma-Glu-L-Lys-D-Ala-D-Ala) + di-trans,poly-cis-Undecaprenyl phosphate <=> UMP + MurAc(oyl-L-Ala-D-gamma-Glu-L-Lys-D-Ala-D-Ala)-diphospho-undecaprenol (R05629, EC 2.7.8.13). Catalysed by phospho-N-acetylmuramoyl-pentapeptide-transferase: mraY (P0H77_04580).
MurAc(oyl-L-Ala-D-gamma-Glu-L-Lys-D-Ala-D-Ala)-diphospho-undecaprenol => Undecaprenyl-diphospho-N-acetylmuramoyl-(N-acetylglucosamine)-L-alanyl-gamma-D-glutamyl-L-lysyl-D-alanyl-D-alanine. MurAc(oyl-L-Ala-D-gamma-Glu-L-Lys-D-Ala-D-Ala)-diphospho-undecaprenol + UDP-N-acetyl-alpha-D-glucosamine <=> Undecaprenyl-diphospho-N-acetylmuramoyl-(N-acetylglucosamine)-L-alanyl-gamma-D-glutamyl-L-lysyl-D-alanyl-D-alanine + UDP (R05662, EC 2.4.1.227). Catalysed by UDP-N-acetylglucosamine--N-acetylmuramyl-(pentapeptide) pyrophosphoryl-undecaprenol N-acetylglucosamine transferase: murG (P0H77_04595).
UDP-N-acetylmuramoyl-L-alanyl-D-glutamate => UDP-N-acetylmuramoyl-L-alanyl-gamma-D-glutamyl-meso-2,6-diaminopimelate. ATP + UDP-N-acetylmuramoyl-L-alanyl-D-glutamate + meso-2,6-Diaminoheptanedioate <=> ADP + Orthophosphate + UDP-N-acetylmuramoyl-L-alanyl-gamma-D-glutamyl-meso-2,6-diaminopimelate (R02788, EC 6.3.2.13). Catalysed by UDP-N-acetylmuramoyl-L-alanyl-D-glutamate--2,6-diaminopimelate ligase: murE (P0H77_04570).
UDP-N-acetylmuramoyl-L-alanyl-gamma-D-glutamyl-meso-2,6-diaminopimelate + D-Alanyl-D-alanine => UDP-N-acetylmuramoyl-L-alanyl-D-glutamyl-6-carboxy-L-lysyl-D-alanyl-D-alanine. ATP + UDP-N-acetylmuramoyl-L-alanyl-gamma-D-glutamyl-meso-2,6-diaminopimelate + D-Alanyl-D-alanine <=> ADP + Orthophosphate + UDP-N-acetylmuramoyl-L-alanyl-D-glutamyl-6-carboxy-L-lysyl-D-alanyl-D-alanine (R04617, EC 6.3.2.10). Catalysed by UDP-N-acetylmuramoyl-tripeptide--D-alanyl-D-alanine ligase: murF.
UDP-N-acetylmuramoyl-L-alanyl-D-glutamyl-6-carboxy-L-lysyl-D-alanyl-D-alanine + di-trans,poly-cis-Undecaprenyl phosphate => Undecaprenyl-diphospho-N-acetylmuramoyl-L-alanyl-D-glutamyl-meso-2,6-diaminopimeloyl-D-alanyl-D-alanine. UDP-N-acetylmuramoyl-L-alanyl-D-glutamyl-6-carboxy-L-lysyl-D-alanyl-D-alanine + di-trans,poly-cis-Undecaprenyl phosphate <=> UMP + Undecaprenyl-diphospho-N-acetylmuramoyl-L-alanyl-D-glutamyl-meso-2,6-diaminopimeloyl-D-alanyl-D-alanine (R05630, EC 2.7.8.13). Catalysed by phospho-N-acetylmuramoyl-pentapeptide-transferase: mraY.
Undecaprenyl-diphospho-N-acetylmuramoyl-L-alanyl-D-glutamyl-meso-2,6-diaminopimeloyl-D-alanyl-D-alanine => Undecaprenyl-diphospho-N-acetylmuramoyl-(N-acetylglucosamine)-L-alanyl-D-glutamyl-meso-2,6-diaminopimeloyl-D-alanyl-D-alanine. Undecaprenyl-diphospho-N-acetylmuramoyl-L-alanyl-D-glutamyl-meso-2,6-diaminopimeloyl-D-alanyl-D-alanine + UDP-N-acetyl-alpha-D-glucosamine <=> Undecaprenyl-diphospho-N-acetylmuramoyl-(N-acetylglucosamine)-L-alanyl-D-glutamyl-meso-2,6-diaminopimeloyl-D-alanyl-D-alanine + UDP (R05032, EC 2.4.1.227). Catalysed by UDP-N-acetylglucosamine--N-acetylmuramyl-(pentapeptide) pyrophosphoryl-undecaprenol N-acetylglucosamine transferase: murG.
UDP-N-acetyl-3-(1-carboxyvinyl)-D-glucosamine => UDP-N-acetylmuramate. UDP-N-acetylmuramate + NADP+ <=> UDP-N-acetyl-3-(1-carboxyvinyl)-D-glucosamine + NADPH + H+ (R03192, EC 1.3.1.98). Catalysed by UDP-N-acetylmuramate dehydrogenase: murB.
D-Alanine <=> D-Alanyl-D-alanine. ATP + 2 D-Alanine <=> ADP + Orthophosphate + D-Alanyl-D-alanine (R01150, EC 6.3.2.4). Catalysed by D-alanine-D-alanine ligase: P0H77_04605, ddlA (P0H77_05765).
trans,trans-Farnesyl diphosphate => di-trans,poly-cis-Undecaprenyl diphosphate. trans,trans-Farnesyl diphosphate + 8 Isopentenyl diphosphate <=> di-trans,poly-cis-Undecaprenyl diphosphate + 8 Diphosphate (R06447, EC 2.5.1.31). Catalysed by undecaprenyl diphosphate synthase: ispU (P0H77_05075).
di-trans,poly-cis-Undecaprenyl diphosphate => di-trans,poly-cis-Undecaprenyl phosphate. di-trans,poly-cis-Undecaprenyl diphosphate + H2O <=> di-trans,poly-cis-Undecaprenyl phosphate + Orthophosphate (R05627, EC 3.6.1.27). Catalysed by undecaprenyl-diphosphatase: bacA (P0H77_19190); undecaprenyl-diphosphatase: ybjG (P0H77_08325).

[Other genes on the map]
mtgA (P0H77_20290): monofunctional biosynthetic peptidoglycan transglycosylase [K03814; EC 2.4.99.28]
mrcA (P0H77_02020): peptidoglycan glycosyltransferase/peptidoglycan DD-transpeptidase MrcA [K05366; EC 2.4.99.28, 3.4.16.4]
mrcB (P0H77_04950): bifunctional glycosyl transferase/transpeptidase [K05365; EC 2.4.99.28, 3.4.16.4]
pbpC (P0H77_15800): peptidoglycan glycosyltransferase PbpC [K05367; EC 2.4.99.28]
ftsW (P0H77_04590): cell division protein FtsW [K03588; EC 2.4.99.28]
mrdB (P0H77_07325): peptidoglycan glycosyltransferase MrdB [K05837; EC 2.4.99.28]
mrdA (P0H77_07330): peptidoglycan DD-transpeptidase MrdA [K05515; EC 3.4.16.4]
P0H77_04565: peptidoglycan glycosyltransferase FtsI [K03587; EC 3.4.16.4]
ftsI (P0H77_12715): peptidoglycan glycosyltransferase FtsI [K03587; EC 3.4.16.4]
dacA (P0H77_07315): D-alanyl-D-alanine carboxypeptidase DacA [K07258; EC 3.4.16.4]
dacC (P0H77_08315): serine-type D-Ala-D-Ala carboxypeptidase [K07258; EC 3.4.16.4]
dacD (P0H77_13625): serine-type D-Ala-D-Ala carboxypeptidase DacD [K07258; EC 3.4.16.4]
dacB (P0H77_20155): serine-type D-Ala-D-Ala carboxypeptidase [K07259; EC 3.4.16.4, 3.4.21.-]
pbp4b (P0H77_15410): penicillin binding protein PBP4B [K21469; EC 3.4.16.4]

[Compounds on the reference map, across all species]
UDP-N-acetyl-alpha-D-glucosamine; D-Alanine; trans,trans-Farnesyl diphosphate; UDP-N-acetylmuramoyl-L-alanyl-D-glutamate; D-Alanyl-D-alanine; UDP-N-acetylmuramate; UDP-N-acetylmuramoyl-L-alanine; di-trans,poly-cis-Undecaprenyl diphosphate; UDP-N-acetyl-3-(1-carboxyvinyl)-D-glucosamine; UDPMurNAc(oyl-L-Ala-D-gamma-Glu-L-Lys-D-Ala-D-Ala); MurAc(oyl-L-Ala-D-gamma-Glu-L-Lys-D-Ala-D-Ala)-diphospho-undecaprenol; UDP-N-acetylmuramoyl-L-alanyl-gamma-D-glutamyl-meso-2,6-diaminopimelate; UDP-N-acetylmuramoyl-L-alanyl-D-glutamyl-6-carboxy-L-lysyl-D-alanyl-D-alanine; UDP-N-acetylmuramoyl-L-alanyl-gamma-D-glutamyl-L-lysine; Undecaprenyl-diphospho-N-acetylmuramoyl-(N-acetylglucosamine)-L-alanyl-gamma-D-glutamyl-L-lysyl-D-alanyl-D-alanine; Undecaprenyl-diphospho-N-acetylmuramoyl-(N-acetylglucosamine)-L-alanyl-D-isoglutaminyl-L-lysyl-D-alanyl-D-alanine; Undecaprenyl-diphospho-N-acetylmuramoyl-(N-acetylglucosamine)-L-alanyl-D-isoglutaminyl-L-lysyl-(glycyl)5-D-alanyl-D-alanine; Crosslinked peptidoglycan; Undecaprenyl-diphospho-N-acetylmuramoyl-L-alanyl-D-glutamyl-meso-2,6-diaminopimeloyl-D-alanyl-D-alanine; Undecaprenyl-diphospho-N-acetylmuramoyl-(N-acetylglucosamine)-L-alanyl-D-glutamyl-meso-2,6-diaminopimeloyl-D-alanyl-D-alanine; Undecaprenyl-diphospho-N-acetylmuramoyl-(N-acetylglucosamine)-L-alanyl-D-isoglutaminyl-L-lysyl-(glycyl)-D-alanyl-D-alanine; Undecaprenyl-diphospho-N-acetylmuramoyl-(N-acetylglucosamine)-L-alanyl-D-isoglutaminyl-L-lysyl-(glycyl)3-D-alanyl-D-alanine; Undecaprenyl-diphospho-N-acetylmuramoyl-(N-acetylglucosamine)-L-alanyl-gamma-D-glutamyl-L-lysyl-(L-alanyl-L-alanyl)-D-alanyl-D-alanine; Undecaprenyl-diphospho-N-acetylmuramoyl-(N-acetylglucosamine)-L-alanyl-gamma-D-glutamyl-L-lysyl-(L-alanyl)-D-alanyl-D-alanine; di-trans,poly-cis-Undecaprenyl phosphate; di-trans,poly-cis-Undecaprenol; UDP-N-acetyl-alpha-D-muramoyl-L-alanyl-L-glutamate

Name of this pathway: Peptidoglycan biosynthesis - Superficieibacter sp. HKU1
KEGG pathway supe00550
Class: Metabolism > Glycan biosynthesis and metabolism

Peptidoglycan is a macromolecule made of long aminosugar strands cross-linked by short peptides. It forms the cell wall in bacteria surrounding the cytoplasmic membrane. The glycan strands are typically comprised of repeating N-acetylglucosamine (GlcNAc) and N-acetylmuramic acid (MurNAc) disaccharides. Each MurNAc is linked to a peptide of three to five amino acid residues. Disaccharide subunits are first assembled on the cytoplasmic side of the bacterial membrane on a polyisoprenoid anchor (lipid I and II). Polymerization of disaccharide subunits by transglycosylases and cross-linking of glycan strands by transpeptidases occur on the other side of the membrane. Bacterial cell wall biosynthesis inhibitors form a major class of antibiotics.

[Related pathways]
D-Amino acid metabolism; Amino sugar and nucleotide sugar metabolism; Terpenoid backbone biosynthesis
